Biotin biosynthesis in Madurella mycetomatis

Class: Cofactor biosynthesis. Proteins placed by automatic annotation (unreviewed entries).

Other members. Genes: MMYC01_204719 (A0A175W702)
